Klebsiella pneumoniae AR_0152
=============================

Carbohydrate-active enzymes of this genome, by CAZy family (locus or protein name [GenBank protein]).
Taxonomy ID: 573
Lineage: cellular organisms; Bacteria; Pseudomonadati; Pseudomonadota; Gammaproteobacteria; Enterobacterales; Enterobacteriaceae; Klebsiella; complex; Klebsiella pneumoniae
Glycoside Hydrolases (GH) in 63 proteins; GlycosylTransferases (GT) in 43 proteins; Carbohydrate Esterases (CE) in 5 proteins; Carbohydrate-Binding Modules (CBM) in 13 proteins

GH1 (8): AM399_02980 [ASC26914.1]; AM399_06590 [ASC27583.1]; AM399_19900 [ASC30013.1]; AM399_25805 [ASC31100.1]; AM399_05590 [ASC27394.1]; AM399_05680 [ASC27411.1]; AM399_07015 [ASC27661.1]; AM399_04530 [ASC27202.1]
GH2 (1): AM399_23940 (LacZ) [ASC30753.1]
GH3 (2): AM399_21220 [ASC30250.1]; AM399_02935 [ASC26906.1]
GH4 (7): AM399_21910 [ASC30376.1]; AM399_14145 [ASC31380.1]; AM399_10745 [ASC28359.1]; AM399_11150 [ASC28432.1]; AM399_22680 [ASC30518.1]; AM399_24375 [ASC30831.1]; AM399_13405 [ASC28835.1]
GH5+CBM35 (1): AM399_05685 [ASC27412.1]
GH8 (2): AM399_10030 [ASC31349.1]; AM399_10070 [ASC28236.1]
GH13 (4): AM399_14155 [ASC28972.1]; AM399_25135 [ASC30973.1]; AM399_10330 [ASC28282.1]; AM399_01895 [ASC26722.1]
GH18 (1): AM399_21740 [ASC30343.1]
GH23 (5): AM399_13085 [ASC28775.1]; AM399_15270 [ASC31392.1]; AM399_01270 (EmtA) [ASC26608.1]; AM399_07355 [ASC27727.1]; AM399_04830 [ASC27259.1]
GH23+CBM50+CBM50 (1): AM399_16525 [ASC29398.1]
GH24 (1): AM399_00935 [ASC31281.1]
GH31 (2): AM399_10755 [ASC28361.1]; AM399_19925 [ASC30018.1]
GH32 (2): AM399_18090 [ASC29690.1]; AM399_06650 [ASC31327.1]
GH36 (1): AM399_11795 [ASC28550.1]
GH37 (2): AM399_01260 (TreA) [ASC26606.1]; AM399_09965 (TreF) [ASC28217.1]
GH42 (1): AM399_17645 [ASC29607.1]
GH43 (1): AM399_15940 [ASC29296.1]
GH43+CBM91 (2): AM399_14520 [ASC29036.1]; AM399_07450 [ASC27743.1]
GH53 (1): AM399_17640 [ASC29606.1]
GH77 (1): AM399_09535 [ASC28135.1]
GH78 (1): AM399_25410 [ASC31024.1]
GH102 (1): AM399_06230 [ASC27516.1]
GH103 (1): AM399_05505 [ASC27377.1]
GH104 (1): AM399_07840 [ASC27819.1]
GH105 (1): AM399_01730 [ASC26692.1]
GH108 (1): AM399_22410 [ASC30467.1]
GH186 (2): AM399_21005 (MdoG) [ASC31447.1]; AM399_25715 (MdoD) [ASC31082.1]
GHnc (4): AM399_27530 [ASC31652.1]; AM399_02155 [ASC26766.1]; AM399_10320 [ASC28280.1]; AM399_21175 [ASC31450.1]
GT2 (11): AM399_02615 [ASC26849.1]; AM399_02500 [ASC26830.1]; AM399_02510 [ASC26832.1]; AM399_09850 [ASC28196.1]; AM399_10525 [ASC28319.1]; AM399_10460 [ASC28308.1]; AM399_10040 (BcsA) [ASC28230.1]; AM399_10535 [ASC28321.1]; AM399_13460 [ASC28843.1]; AM399_10090 [ASC28240.1]; AM399_21010 [ASC30211.1]
GT4 (5): AM399_10515 [ASC28317.1]; AM399_02505 [ASC26831.1]; AM399_10520 [ASC28318.1]; AM399_02600 [ASC26846.1]; AM399_02605 [ASC26847.1]
GT5 (1): AM399_09590 [ASC28146.1]
GT9 (5): AM399_10510 [ASC28316.1]; AM399_10500 (fragment) [ASC31355.1]; AM399_10480 [ASC28312.1]; AM399_10485 [ASC28313.1]; AM399_21620 [ASC30321.1]
GT19 (1): AM399_16370 [ASC29377.1]
GT20 (1): AM399_01745 [ASC26695.1]
GT26 (1): AM399_12285 [ASC28637.1]
GT28 (1): AM399_15840 [ASC29277.1]
GT30 (1): AM399_10530 [ASC28320.1]
GT35 (2): AM399_09585 [ASC28145.1]; AM399_09540 [ASC28136.1]
GT51 (4): AM399_16205 [ASC29345.1]; AM399_08635 [ASC27969.1]; AM399_09440 [ASC28118.1]; AM399_04660 [ASC27228.1]
GT56 (1): AM399_12275 [ASC28635.1]
GT73 (1): AM399_10490 [ASC28314.1]
GT83 (1): AM399_09835 [ASC28193.1]
GT111+GT8 (1): AM399_02520 [ASC26834.1]
GT119 (2): AM399_15835 [ASC29276.1]; AM399_18940 [ASC29848.1]
GT120 (1): AM399_12280 [ASC28636.1]
GT121 (1): AM399_10495 [ASC31354.1]
GTnc (1): AM399_02610 (fragment) [ASC26848.1]
CE4 (1): AM399_24870 [ASC30922.1]
CE4+GH153 (1): AM399_13465 (PgaB) [ASC31376.1]
CE8 (1): AM399_19580 [ASC29952.1]
CE9 (1): AM399_19110 [ASC29873.1]
CE11 (1): AM399_15870 [ASC29283.1]
CBM34+GH13 (1): AM399_17200 [ASC29521.1]
CBM41+CBM48+GH13 (1): AM399_16185 [ASC29343.1]
CBM48+GH13 (2): AM399_09600 [ASC28148.1]; AM399_09605 [ASC28149.1]
CBM50 (4): AM399_06940 [ASC27646.1]; AM399_01640 [ASC26674.1]; AM399_05865 (NlpD) [ASC27446.1]; AM399_24595 [ASC30871.1]